DNA replication in Flavobacterium chilense

Class: Genetic information processing. Proteins placed by automatic annotation (unreviewed entries).

Member: ribonucleoside-diphosphate reductase (EC 1.17.4.1). Genes: SAMN05444484_102842 (A0A1M7E356)
  a 2'-deoxyribonucleoside 5'-diphosphate + [thioredoxin]-disulfide + H2O = a ribonucleoside 5'-diphosphate + [thioredoxin]-dithiol [RHEA:23252]
Other members. Genes: SAMN05444484_1011036 (A0A1M6ZHY8), SAMN05444484_102841 (A0A1M7E304)
